Tricarboxylic acid cycle in Chryseobacterium potabilaquae

Class: Carbohydrate metabolism. Proteins placed by automatic annotation (unreviewed entries).

Sub-pathway: (S)-malate from fumarate
Step 1 of 1: fumarate hydratase (EC 4.2.1.2). Genes: fumC (CHRY9293_01909, A0A6N4X4D4)
  (S)-malate = fumarate + H2O [RHEA:12460]

Sub-pathway: oxaloacetate from (S)-malate (quinone route)
Step 1 of 1: malate dehydrogenase (quinone) (EC 1.1.5.4). Genes: mqo (CHRY9293_01173, A0A6N4X927)
  (S)-malate + a quinone = a quinol + oxaloacetate [RHEA:46012]

Sub-pathway: isocitrate from oxaloacetate
Step 1 of 2: citrate synthase (unknown stereospecificity) (EC 2.3.3.16); citrate (Si)-synthase (EC 2.3.3.1). Genes: gltA2 (CHRY9293_00582, A0A6N4X2W4)
  oxaloacetate + acetyl-CoA + H2O = citrate + CoA + H(+) [RHEA:16845]
Step 2 of 2: aconitate hydratase (EC 4.2.1.3). Genes: acn (CHRY9293_01599, A0A6N4X382)
  citrate = D-threo-isocitrate [RHEA:10336]

Sub-pathway: succinate from succinyl-CoA (ligase route)
Step 1 of 1: succinate--CoA ligase (ADP-forming) (EC 6.2.1.5); succinate--CoA ligase (GDP-forming) (EC 6.2.1.4). Genes: sucC (CHRY9293_02474, A0A6N4X831), sucD (CHRY9293_03349, A0A6N4XCV6)
  succinate + ATP + CoA = succinyl-CoA + ADP + phosphate [RHEA:17661]
  GTP + succinate + CoA = succinyl-CoA + GDP + phosphate [RHEA:22120]
